fatty acid β-oxidation III (unsaturated, odd number)

Organism: Pseudomonas fluorescens SBW25
Source: PFLU216595Cyc 22.5 (computationally predicted pathway/genome database)

Reactions in order:
1. a (3Z)-alk-3-enoyl-CoA => a trans-2-enoyl-CoA (EC 5.3.3.8; ENOYL-COA-DELTA-ISOM-RXN)
   enzyme: enoyl-CoA hydratase/isomerase family protein, encoded by PFLU_RS10835

Genes (1): PFLU_RS10835

Identifier: PWY-5137
Pathway class: Fatty Acid Degradation
Evidence: computational
